One subsystem of EMBL GEMs Thermus oshimai JL 2, a genome-scale metabolic model of Thermus oshimai JL 2: 23 reactions and 20 genes.
The model file names no subsystems; reactions are grouped by the subsystem or pathway that their identifiers have in BiGG, VMH, KEGG or MetaCyc, so a group may be only a fragment of its pathway.

- L-Aspartate + GTP + IMP -> N6-(1,2-Dicarboxyethyl)-AMP + GDP + 2 H+ + Phosphate in the cytosol. Adenylosuccinate synthase (EC 6.3.4.4), encoded by WP_016330280.1.
- N6-(1,2-Dicarboxyethyl)-AMP <-> AMP + Fumarate in the cytosol. Adenylsuccinate lyase (EC 4.3.2.2), encoded by WP_016328595.1.
- (S)-2-[5-Amino-1-(5-phospho-D-ribosyl)imidazole-4-carboxamido]succinate <-> 5-Amino-1-(5-Phospho-D-ribosyl)imidazole-4-carboxamide + Fumarate in the cytosol. Adenylosuccinate lyase (EC 4.3.2.2), encoded by WP_016328595.1.
- 10-Formyltetrahydrofolate + 5-Amino-1-(5-Phospho-D-ribosyl)imidazole-4-carboxamide <-> 5-Formamido-1-(5-phospho-D-ribosyl)imidazole-4-carboxamide + 5,6,7,8-Tetrahydrofolate in the cytosol. Phosphoribosylaminoimidazolecarboxamide formyltransferase (EC 2.1.2.3), encoded by WP_016329188.1.
- H2O + IMP <-> 5-Formamido-1-(5-phospho-D-ribosyl)imidazole-4-carboxamide in the cytosol. IMP cyclohydrolase (EC 3.5.4.10), encoded by WP_016329188.1.
- 10-Formyltetrahydrofolate + N1-(5-Phospho-D-ribosyl)glycinamide <-> N2-Formyl-N1-(5-phospho-D-ribosyl)glycinamide + H+ + 5,6,7,8-Tetrahydrofolate in the cytosol. Phosphoribosylglycinamide formyltransferase (EC 2.1.2.2), encoded by WP_016328844.1.
- ATP + N2-Formyl-N1-(5-phospho-D-ribosyl)glycinamide + L-Glutamine + H2O -> ADP + 2-(Formamido)-N1-(5-phospho-D-ribosyl)acetamidine + L-Glutamate + H+ + Phosphate in the cytosol. Phosphoribosylformylglycinamidine synthase (EC 6.3.5.3), encoded by WP_016328599.1 or WP_016328601.1.
- ATP + 2-(Formamido)-N1-(5-phospho-D-ribosyl)acetamidine -> ADP + 5-amino-1-(5-phospho-D-ribosyl)imidazole + 2 H+ + Phosphate in the cytosol. Phosphoribosylaminoimidazole synthase (EC 6.3.3.1), encoded by WP_016330155.1.
- L-Aspartate + Carbamoyl phosphate -> N-Carbamoyl-L-aspartate + H+ + Phosphate in the cytosol. Aspartate carbamoyltransferase (EC 2.1.3.2), encoded by WP_016328813.1.
- (S)-Dihydroorotate + H2O <-> N-Carbamoyl-L-aspartate + H+ in the cytosol. Dihydroorotase (EC 3.5.2.3), encoded by WP_016328810.1.
- ATP + L-Glutamine + H2O + UTP -> ADP + CTP + L-Glutamate + 2 H+ + Phosphate in the cytosol. CTP synthase (glutamine) (EC 6.3.4.2), encoded by WP_016329877.1.
- (S)-Dihydroorotate + Ubiquinone-8 -> Orotate + Ubiquinol-8 in the cytosol. Dihydoorotic acid dehydrogenase (quinone8), encoded by WP_041436463.1.
- Orotidine 5'-phosphate + Diphosphate <-> Orotate + 5-Phospho-alpha-D-ribose 1-diphosphate in the cytosol. Orotate phosphoribosyltransferase (EC 2.4.2.10), encoded by WP_016328296.1.
- L-Glutamine + H2O + 5-Phospho-alpha-D-ribose 1-diphosphate -> L-Glutamate + Diphosphate + 5-Phospho-beta-D-ribosylamine in the cytosol. Glutamine phosphoribosyldiphosphate amidotransferase (EC 2.4.2.14), encoded by WP_016328602.1.
- ATP + Glycine + 5-Phospho-beta-D-ribosylamine <-> ADP + N1-(5-Phospho-D-ribosyl)glycinamide + H+ + Phosphate in the cytosol. Phosphoribosylglycinamide synthase (EC 6.3.4.13), encoded by WP_016328845.1.
- (S)-Dihydroorotate + Menaquinone 8 -> Menaquinol 8 + Orotate in the cytosol. Dihydroorotic acid (menaquinone-8), encoded by WP_041436463.1.
- (S)-Dihydroorotate + O2 -> Hydrogen peroxide + Orotate in the cytosol. Dihydoorotic acid dehydrogenase  irreversible (EC 1.3.99.11), encoded by WP_041436463.1.
- H2O + IMP + NAD+ -> H+ + NADH + Xanthosine 5'-phosphate in the cytosol. IMP dehydrogenase (EC 1.1.1.205), encoded by WP_016329839.1 or WP_016330333.1.
- ATP + Ammonium + Xanthosine 5'-phosphate -> AMP + GMP + 2 H+ + Diphosphate in the cytosol. GMP synthase (EC 6.3.5.2), encoded by WP_016328908.1.
- DATP + GMP <-> DADP + GDP in the cytosol. Guanylate kinase  GMPdATP (EC 2.7.4.8), encoded by WP_016328895.1.
- ATP + L-Glutamine + H2O + Xanthosine 5'-phosphate -> AMP + L-Glutamate + GMP + 2 H+ + Diphosphate in the cytosol. GMP synthase (EC 6.3.5.2), encoded by WP_016328908.1.
- H+ + Orotidine 5'-phosphate -> CO2 + UMP in the cytosol. Orotidine-5'-phosphate decarboxylase (EC 4.1.1.23), encoded by WP_016328295.1.
- 5-amino-1-(5-phospho-D-ribosyl)imidazole-4-carboxylate + L-Aspartate + ATP -> (S)-2-[5-Amino-1-(5-phospho-D-ribosyl)imidazole-4-carboxamido]succinate + ADP + H+ + Phosphate in the cytosol. Phosphoribosylaminoimidazolesuccinocarboxamide synthase (EC 6.3.2.6), encoded by WP_016328597.1.

Subsystem: Purine and Pyrimidine Biosynthesis